EMBL GEMs Lactobacillus wasatchensis WDC04: NAD Metabolism
Organism: Lactobacillus wasatchensis WDC04
4 reactions and 1 gene.
The model file names no subsystems; reactions are grouped by the subsystem or pathway that their identifiers have in BiGG, VMH, KEGG or MetaCyc, so a group may be only a fragment of its pathway.

reaction | equation | compartment | EC | gene rule | PMID
Nicotinamide ribonucleotide phosphohydrolase | H2O + NMN -> Phosphate + N Ribosylnicotinamide C11H15N2O5 | cytosol | 3.1.3.5 | WP_044011274.1 | -
Purine nucleoside phosphorylase | Phosphate + N Ribosylnicotinamide C11H15N2O5 <-> H+ + Nicotinamide + Alpha-D-Ribose 1-phosphate | cytosol | 2.4.2.1 | - | -
Nicotinate D-ribonucleotide synthase (ATP) | ATP + Nicotinate D-ribonucleoside -> ADP + H+ + Nicotinate D-ribonucleotide | cytosol | 2.7.1.173 | WP_044011274.1 | -
5'-nucleotidase | H2O + Nicotinate D-ribonucleotide -> Phosphate + Nicotinate D-ribonucleoside | cytosol | 3.1.3.5 | - | -